# Cell wall organisation > lignin > monolignol conjugation and polymerization > lignin laccase

Organism: Digitaria exilis
Source: MapMan bin assignment (PLAZA 5.0)

Genes assigned to this bin (9):
Dexi3B01G0022440, Dexi5A01G0032250, Dexi3B01G0022470, Dexi9B01G0038990, Dexi3A01G0021850, Dexi5A01G0032280, Dexi3A01G0021820, Dexi5B01G0032410, Dexi9A01G0039940

Identifier: 21.6.2.2
Parent bin: Cell wall organisation > lignin > monolignol conjugation and polymerization
